Carbohydrate-active enzymes of one genome, by CAZy family (locus or protein name [GenBank protein]).
Glycoside Hydrolases (GH) in 4 proteins; GlycosylTransferases (GT) in 28 proteins; Carbohydrate Esterases (CE) in 1 proteins; Carbohydrate-Binding Modules (CBM) in 1 proteins

GH23
  C2840_03345 [AUV77827.1]
GH23+CBM50
  C2840_08165 [AUV78670.1]
GH24
  C2840_01760 [AUV78696.1]
GH33
  C2840_03015 [AUV77764.1]
GT2
  C2840_00545 [AUV77327.1]
GT4
  C2840_02185 [AUV77618.1]
GT8
  C2840_05700 [AUV78233.1]
  C2840_01085 [AUV77422.1]
  C2840_07370 [AUV78525.1]
  C2840_00845 [AUV77379.1]
  C2840_08195 [AUV78676.1]
GT9
  C2840_06670 [AUV78405.1]
  C2840_06160 (WaaF) [AUV78315.1]
  C2840_02500 [AUV77670.1]
  C2840_01445 (WaaC) [AUV77486.1]
GT10
  C2840_03375 (fragment) [AUV77833.1]
  C2840_01960 [AUV77579.1]
GT11
  C2840_00500 (fragment) [AUV77318.1]
  C2840_00505 (fragment) [AUV77319.1]
GT19
  C2840_04425 [AUV78022.1]
GT25
  C2840_04220 [AUV77987.1]
  C2840_04110 [AUV77965.1]
  C2840_03215 (fragment) [AUV77802.1]
GT28
  C2840_05975 (MurG) [AUV78281.1]
GT30
  C2840_04920 [AUV78098.1]
GT51
  C2840_03110 [AUV77782.1]
GT82
  C2840_01135 [AUV77432.1]
GT119
  C2840_03795 [AUV78708.1]
  C2840_08105 [AUV78659.1]
GT121
  C2840_05360 [AUV78170.1]
GTnc
  C2840_01695 [AUV77534.1]
  C2840_06665 [AUV78404.1]
CE11
  C2840_05425 [AUV78182.1]

Name of this entry: Helicobacter pylori 26695-dR.